Phytohormone action > jasmonic acid > biosynthesis > allene oxidase synthase (AOS)
Solanum lycopersicum, MapMan bin assignment (MapMan store resource 539)

Identifier: 11.7.1.3
Parent bin: Phytohormone action > jasmonic acid > biosynthesis

Genes assigned to this bin (6):
- aos (allene oxide synthase)
- AOS2 (allene oxide synthase 2)
- AOS3 (cytochrome P450 CYP74C3)
- DES (divinyl ether synthase)
- LOC100037496 (allene oxide synthase 3-like)
- LOC100736436 (cytochrome P450 CYP74C4)
